Nutrient uptake > nitrogen assimilation > nitrate uptake system > regulatory factor (NRT3)
Physcomitrium patens, MapMan bin assignment (MapMan store resource 542)

Identifier: 25.1.2.6
Parent bin: Nutrient uptake > nitrogen assimilation > nitrate uptake system

Genes assigned to this bin (3):
- pp3c18_3270v3.1
- pp3c21_13230v3.1
- pp3c22_21950v3.1
